Pathway: Glutathione metabolism - Candidatus Francisella endociliophora
KEGG pathway frf00480
Organism: Candidatus Francisella endociliophora (Prokaryotes > Bacteria > other Gammaproteobacteria > Francisella)
The steps and any description are KEGG's general ones. This genome's genes are matched to them by orthology.
Only part of this genome's gene assignments is listed here.
Class: Metabolism > Metabolism of other amino acids

[Glutathione biosynthesis, glutamate => glutathione (module M00118, complete in this genome)]
Step 1: L-Glutamate => gamma-L-Glutamyl-L-cysteine. ATP + L-Glutamate + L-Cysteine <=> ADP + Orthophosphate + gamma-L-Glutamyl-L-cysteine (R00894, EC 6.3.2.2). Catalysed by glutamate---cysteine ligase: LO80_07635.
Step 2: gamma-L-Glutamyl-L-cysteine => Glutathione. ATP + gamma-L-Glutamyl-L-cysteine + Glycine <=> ADP + Orthophosphate + Glutathione (R00497, EC 6.3.2.3). Catalysed by glutathione synthase: LO80_01330.

[Further reactions]
- Glutathione => Cys-Gly + L-Glutamate. Glutathione + H2O <=> Cys-Gly + L-Glutamate (R00494, EC 3.4.19.13). Catalysed by gamma-glutamyltranspeptidase / glutathione hydrolase: ggt (LO80_02200).
- Cys-Gly => Glycine + L-Cysteine. Cys-Gly + H2O <=> L-Cysteine + Glycine (R00899, EC 3.4.11.1, 3.4.11.2). Catalysed by leucyl aminopeptidase: LO80_01760, LO80_09150; aminopeptidase N: pepN (LO80_06035).
- Glutathione + L-Amino acid => (5-L-Glutamyl)-L-amino acid + Cys-Gly. Glutathione + L-Amino acid <=> Cys-Gly + (5-L-Glutamyl)-L-amino acid (R01262, EC 2.3.2.2). Catalysed by gamma-glutamyltranspeptidase / glutathione hydrolase: ggt.
- R-S-Glutathione => R-S-Cysteinylglycine + L-Glutamate. R-S-Glutathione + H2O <=> R-S-Cysteinylglycine + L-Glutamate (R03916, EC 2.3.2.2). Catalysed by gamma-glutamyltranspeptidase / glutathione hydrolase: ggt.
- R-S-Cysteinylglycine => S-Substituted L-cysteine + Glycine. R-S-Cysteinylglycine + H2O <=> S-Substituted L-cysteine + Glycine (R04951, EC 3.4.11.1, 3.4.11.2). Catalysed by leucyl aminopeptidase: LO80_01760, LO80_09150; aminopeptidase N: pepN.
- NADP+ => NADPH. Isocitrate + NADP+ <=> 2-Oxoglutarate + CO2 + NADPH + H+ (R00267, EC 1.1.1.42). Catalysed by isocitrate dehydrogenase: LO80_08475.

[Modules complete in this genome]
- Glutathione biosynthesis, glutamate => glutathione (M00118)
